RAB17
Organism: Homo sapiens

Predicted complexes listed under this subunit:
- CLEC12A, RAB17 [hu.MAP3]
- MESD, CLEC12A, RAB17 [hu.MAP3]